Selenocysteinyl-tRNA(Sec) biosynthesis in Sphingobium lactosutens DS20

Class: Aminoacyl-tRNA biosynthesis. Proteins placed by automatic annotation (unreviewed entries).

Sub-pathway: L-seryl-tRNA(Sec) from L-serine and tRNA(Sec)
Step 1 of 1: serine--tRNA ligase (EC 6.1.1.11). Genes: serS (RLDS_05405, T0IYV6)
  tRNA(Sec) + L-serine + ATP = L-seryl-tRNA(Sec) + AMP + diphosphate + H(+) [RHEA:42580]
  tRNA(Ser) + L-serine + ATP = L-seryl-tRNA(Ser) + AMP + diphosphate + H(+) [RHEA:12292]
